Isopentenyl diphosphate biosynthesis via DXP pathway in Paenibacillus agri

Class: Isoprenoid biosynthesis. Proteins placed by automatic annotation (unreviewed entries).

Sub-pathway: isopentenyl diphosphate from 1-deoxy-D-xylulose 5-phosphate
Step 1 of 6: 1-deoxy-D-xylulose-5-phosphate reductoisomerase (EC 1.1.1.267). Genes: dxr (HPT30_13670, A0A850EJY8)
  2-C-methyl-D-erythritol 4-phosphate + NADP(+) = 1-deoxy-D-xylulose 5-phosphate + NADPH + H(+) [RHEA:13717]
Step 2 of 6: 2-C-methyl-D-erythritol 4-phosphate cytidylyltransferase (EC 2.7.7.60). Genes: ispD (HPT30_05085, A0A850EG10)
  2-C-methyl-D-erythritol 4-phosphate + CTP + H(+) = 4-CDP-2-C-methyl-D-erythritol + diphosphate [RHEA:13429]
Step 3 of 6: 4-(cytidine 5'-diphospho)-2-C-methyl-D-erythritol kinase (EC 2.7.1.148). Genes: ispE (HPT30_04140, A0A850EGL4)
  4-CDP-2-C-methyl-D-erythritol + ATP = 4-CDP-2-C-methyl-D-erythritol 2-phosphate + ADP + H(+) [RHEA:18437]
Step 4 of 6: 2-C-methyl-D-erythritol 2,4-cyclodiphosphate synthase (EC 4.6.1.12). Genes: ispF (HPT30_05080, A0A850EJW5)
  4-CDP-2-C-methyl-D-erythritol 2-phosphate = 2-C-methyl-D-erythritol 2,4-cyclic diphosphate + CMP [RHEA:23864]
Step 5 of 6: (E)-4-hydroxy-3-methylbut-2-enyl-diphosphate synthase (flavodoxin) (EC 1.17.7.3). Genes: ispG (HPT30_04650, A0A850EEE1)
  (2E)-4-hydroxy-3-methylbut-2-enyl diphosphate + oxidized [flavodoxin] + H2O + 2 H(+) = 2-C-methyl-D-erythritol 2,4-cyclic diphosphate + reduced [flavodoxin] [RHEA:43604]
Step 6 of 6: 4-hydroxy-3-methylbut-2-enyl diphosphate reductase (EC 1.17.7.4). Genes: ispH (HPT30_25775, A0A850EWB4)
  isopentenyl diphosphate + 2 oxidized [2Fe-2S]-[ferredoxin] + H2O = (2E)-4-hydroxy-3-methylbut-2-enyl diphosphate + 2 reduced [2Fe-2S]-[ferredoxin] + 2 H(+) [RHEA:24488]
  dimethylallyl diphosphate + 2 oxidized [2Fe-2S]-[ferredoxin] + H2O = (2E)-4-hydroxy-3-methylbut-2-enyl diphosphate + 2 reduced [2Fe-2S]-[ferredoxin] + 2 H(+) [RHEA:24825]
